Organism: Planktothrix tepida PCC 9214. Proteins placed by automatic annotation (unreviewed entries).

Sub-pathway: protoheme from protoporphyrin-IX
Step 1 of 1: protoporphyrin ferrochelatase (EC 4.98.1.1); coproporphyrin ferrochelatase (EC 4.99.1.9). Genes: hemH (PL9214290257, A0A1J1LDF7)
  heme b + 2 H(+) = protoporphyrin IX + Fe(2+) [RHEA:22584]
  Fe-coproporphyrin III + 2 H(+) = coproporphyrin III + Fe(2+) [RHEA:49572]

Not placed at a step:
Member: coproporphyrin ferrochelatase (EC 4.99.1.9). Genes: PL9214640348 (A0A1J1LP51)
  Fe-coproporphyrin III + 2 H(+) = coproporphyrin III + Fe(2+) [RHEA:49572]

Pathway: protoheme biosynthesis (porphyrin-containing compound metabolism) in Planktothrix tepida PCC 9214.
